EMBL GEMs Stanieria cyanosphaera PCC 7437: Cysteine Metabolism
Organism: Stanieria cyanosphaera PCC 7437
11 reactions and 15 genes.
The model file names no subsystems; reactions are grouped by the subsystem or pathway that their identifiers have in BiGG, VMH, KEGG or MetaCyc, so a group may be only a fragment of its pathway.

1. Alanyl aminopeptidase (cys-gly) (AMPTASECG), EC 3.4.13.18
   Cys-Gly + H2O -> L-Cysteine + Glycine  (cytosol)
   Genes: WP_015191783.1 or WP_015193489.1 or WP_015194718.1

2. Cysteine synthase  Thiosulfate (AHSERL4), EC 2.5.1.47, 2.5.1.49, 4.2.99.8
   O-Acetyl-L-serine + Reduced thioredoxin + Thiosulfate <-> Acetate + L-Cysteine + H+ + Sulfite + Oxidized thioredoxin  (cytosol)

3. Cysteine desulfurase (CYSDSF)
   L-Cysteine -> L-Alanine + Sulfur  (cytosol)
   Genes: WP_015193489.1

4. Cysteine transaminase (CYSTA), EC 2.6.1.3
   2-Oxoglutarate + L-Cysteine <-> L-Glutamate + Mercaptopyruvate  (cytosol)
   Genes: WP_015194685.1

5. Sulfate adenyltransferase (SADT2), EC 2.7.7.4
   ATP + GTP + H2O + Sulfate -> Adenosine 5'-phosphosulfate + GDP + Phosphate + Diphosphate  (cytosol)
   Genes: WP_015193496.1

6. Adenylyl-sulfate kinase (ADSK), EC 2.7.1.25
   Adenosine 5'-phosphosulfate + ATP -> ADP + H+ + 3'-Phosphoadenylyl sulfate  (cytosol)
   Genes: WP_015191929.1 or WP_015195307.1

7. Phosphoadenylyl-sulfate reductase (thioredoxin) (PAPSR), EC 1.8.4.8
   3'-Phosphoadenylyl sulfate + Reduced thioredoxin -> 2 H+ + Adenosine 3',5'-bisphosphate + Sulfite + Oxidized thioredoxin  (cytosol)
   Genes: WP_015192181.1 or WP_015195323.1

8. 3',5'-bisphosphate nucleotidase (BPNT), EC 3.1.3.7
   H2O + Adenosine 3',5'-bisphosphate -> AMP + Phosphate  (cytosol)
   Genes: WP_041619978.1

9. Phosphoadenylyl-sulfate reductase (glutaredoxin) (PAPSR2), EC 1.8.4.8
   Glutaredoxin (reduced) + 3'-Phosphoadenylyl sulfate -> Glutaredoxin (oxidized) + 2 H+ + Adenosine 3',5'-bisphosphate + Sulfite  (cytosol)
   Genes: WP_015194464.1

10. Serine O-acetyltransferase (SERAT), EC 2.3.1.30
   Acetyl-CoA + L-Serine <-> O-Acetyl-L-serine + CoA  (cytosol)
   Genes: WP_015191833.1 or WP_015195488.1

11. Cysteine synthase (CYSS), EC 2.5.1.65
   O-Acetyl-L-serine + Hydrogen sulfide -> Acetate + L-Cysteine + H+  (cytosol)
   Genes: WP_015191436.1 or WP_015194943.1